A KEGG organism pathway
Organism: Oryx dammah (scimitar-horned oryx) (Eukaryotes > Animals > Mammals > Artiodactyla)
The steps and any description are KEGG's general ones. This genome's genes are matched to them by orthology.

Reaction sequence 1
1) Lactosylceramide => GM3. CMP-N-acetylneuraminate + Lactosylceramide <=> CMP + GM3 (R05937, EC 2.4.3.9). Catalysed by lactosylceramide alpha-2,3-sialyltransferase (sialyltransferase 9): ST3GAL5 (120851510).
2) GM3 => GD3. CMP-N-acetylneuraminate + GM3 <=> CMP + GD3 (R05940, EC 2.4.3.8). Catalysed by alpha-N-acetylneuraminate alpha-2,8-sialyltransferase (sialyltransferase 8A): ST8SIA1 (120858934).
3) GD3 => GT3. CMP-N-acetylneuraminate + GD3 <=> CMP + GT3 (R05947, EC 2.4.3.8). Catalysed by alpha-N-acetyl-neuraminate alpha-2,8-sialyltransferase (sialyltransferase 8E): ST8SIA5 (120881018); alpha-N-acetylneuraminate alpha-2,8-sialyltransferase (sialyltransferase 8A): ST8SIA1.

Further reactions
* Lactosylceramide => GA2. UDP-N-acetyl-D-galactosamine + Lactosylceramide <=> UDP + GA2 (R05938, EC 2.4.1.92). Catalysed by (N-Acetylneuraminyl)-galactosylglucosylceramide N-acetylgalactosaminyltransferase: B4GALNT1 (120857502).
* GA2 => Asialo-GM1. UDP-D-galactose + GA2 <=> UDP + Asialo-GM1 (R05956, EC 2.4.1.62). Catalysed by ganglioside galactosyltransferase: B3GALT4 (120869846).
* Asialo-GM1 => GM1b. CMP-N-acetylneuraminate + Asialo-GM1 <=> CMP + GM1b (R05957, EC 2.4.3.2). Catalysed by beta-galactoside alpha-2,3-sialyltransferase (sialyltransferase 4A): ST3GAL1 (120879055); beta-galactoside alpha-2,3-sialyltransferase (sialyltransferase 4B): ST3GAL2 (120872872).
* GM1b => GD1c. CMP-N-acetylneuraminate + GM1b <=> CMP + GD1c (R05958). Catalysed by alpha-N-acetyl-neuraminate alpha-2,8-sialyltransferase (sialyltransferase 8E): ST8SIA5.
* GM1b => GD1a. CMP-N-acetylneuraminate + GM1b <=> CMP + GD1a (R05959, EC 2.4.3.7). Catalysed by N-acetylgalactosaminide alpha-2,6-sialyltransferase (sialyltransferase 7C): ST6GALNAC3 (120856978), 120861085; N-acetylgalactosaminide alpha-2,6-sialyltransferase (sialyltransferase 7D): ST6GALNAC4 (120852027); N-acetylgalactosaminide alpha-2,6-sialyltransferase (sialyltransferase 7F): ST6GALNAC6 (120852028).
* GM3 => GM2. UDP-N-acetyl-D-galactosamine + GM3 <=> UDP + GM2 (R05939, EC 2.4.1.92). Catalysed by (N-Acetylneuraminyl)-galactosylglucosylceramide N-acetylgalactosaminyltransferase: B4GALNT1.
* GM2 => GM1. UDP-D-galactose + GM2 <=> UDP + GM1 (R05941, EC 2.4.1.62). Catalysed by ganglioside galactosyltransferase: B3GALT4.
* GM1 => GD1a. CMP-N-acetylneuraminate + GM1 <=> CMP + GD1a (R05942, EC 2.4.3.2). Catalysed by beta-galactoside alpha-2,3-sialyltransferase (sialyltransferase 4A): ST3GAL1; beta-galactoside alpha-2,3-sialyltransferase (sialyltransferase 4B): ST3GAL2.
* GD1a => GT1a. CMP-N-acetylneuraminate + GD1a <=> CMP + GT1a (R05943, EC 2.4.3.-). Catalysed by alpha-N-acetyl-neuraminate alpha-2,8-sialyltransferase (sialyltransferase 8E): ST8SIA5.
* GD1a => GT1aalpha. CMP-N-acetylneuraminate + GD1a <=> CMP + GT1aalpha (R05945). Catalysed by N-acetylgalactosaminide alpha-2,6-sialyltransferase (sialyltransferase 7F): ST6GALNAC6.
* GM1 => GM2. GM1 + H2O <=> GM2 + D-Galactose (R06010, EC 3.2.1.23). Catalysed by beta-galactosidase: 120867861.
* GM2 => GM3. GM2 + H2O <=> GM3 + N-Acetyl-D-galactosamine (R06004, EC 3.2.1.52). Catalysed by hexosaminidase: HEXA (120853507), 120860852, HEXB (120879649).
* GD3 => GD2. UDP-N-acetyl-D-galactosamine + GD3 <=> UDP + GD2 (R05946, EC 2.4.1.92). Catalysed by (N-Acetylneuraminyl)-galactosylglucosylceramide N-acetylgalactosaminyltransferase: B4GALNT1.
* GD2 => GD1b. UDP-D-galactose + GD2 <=> UDP + GD1b (R05948, EC 2.4.1.62). Catalysed by ganglioside galactosyltransferase: B3GALT4.
* GD1b => GT1b. CMP-N-acetylneuraminate + GD1b <=> CMP + GT1b (R05949, EC 2.4.3.2). Catalysed by beta-galactoside alpha-2,3-sialyltransferase (sialyltransferase 4A): ST3GAL1; beta-galactoside alpha-2,3-sialyltransferase (sialyltransferase 4B): ST3GAL2.
* GT1b => GQ1b. CMP-N-acetylneuraminate + GT1b <=> CMP + GQ1b (R05950, EC 2.4.99.-). Catalysed by alpha-N-acetyl-neuraminate alpha-2,8-sialyltransferase (sialyltransferase 8E): ST8SIA5.
* GT1b => GQ1balpha. CMP-N-acetylneuraminate + GT1b <=> CMP + GQ1balpha (R05951). Catalysed by N-acetylgalactosaminide alpha-2,6-sialyltransferase (sialyltransferase 7F): ST6GALNAC6.
* GT3 => GT2. UDP-N-acetyl-D-galactosamine + GT3 <=> UDP + GT2 (R05952, EC 2.4.1.92). Catalysed by (N-Acetylneuraminyl)-galactosylglucosylceramide N-acetylgalactosaminyltransferase: B4GALNT1.
* GT2 => GT1c. UDP-D-galactose + GT2 <=> UDP + GT1c (R05953, EC 2.4.1.62). Catalysed by ganglioside galactosyltransferase: B3GALT4.

Other genes on the map
* SLC33A1 (120868645): acetyl-coenzyme A transporter 1 isoform X1 [K03372; EC 2.3.1.-]

Name of this pathway: Glycosphingolipid biosynthesis - ganglio series - Oryx dammah (scimitar-horned oryx)
KEGG pathway oda00604
Class: Metabolism > Glycan biosynthesis and metabolism

Modules complete in this genome
* Glycosphingolipid biosynthesis, ganglio series, LacCer => GT3 (M00069)
